Isoprenoid biosynthesis in Bacillus thuringiensis serovar kurstaki HD73

Genome GCF_000338755.1 (Bacilli); 12 of 18 orthologous groups present.

- GlpA, Glycerol-3-phosphate dehydrogenase (COG0578; EC 1.1.5.3): HD73_RS06305 (WP_000672799.1, 560 aa)
  a quinone + sn-glycerol 3-phosphate = dihydroxyacetone phosphate + a quinol
- GpsA, Glycerol-3-phosphate dehydrogenase (COG0240; EC 1.1.1.94): HD73_RS08990 (WP_000161763.1, 340 aa)
  (1) sn-glycerol 3-phosphate + NAD(+) = dihydroxyacetone phosphate + NADH + H(+). (2) sn-glycerol 3-phosphate + NADP(+) = dihydroxyacetone phosphate + NADPH + H(+)
- DAK1, Dihydroxyacetone kinase (COG2376; EC 2.7.1.29;EC 2.7.1.121): HD73_RS06000 (WP_000723344.1, 332 aa), HD73_RS31125 (WP_000720756.1, 583 aa)
  dihydroxyacetone + ATP = dihydroxyacetone phosphate + ADP + H(+); dihydroxyacetone + phosphoenolpyruvate = dihydroxyacetone phosphate + pyruvate
- Idi, Isopentenyldiphosphate isomerase (COG1443; EC 5.3.3.2): HD73_RS10900 (WP_000141381.1, 202 aa)
  isopentenyl diphosphate = dimethylallyl diphosphate
- LldD, Isopentenyl-diphosphate delta-isomerase (COG1304; EC 5.3.3.2): HD73_RS08960 (WP_000251037.1, 349 aa)
  isopentenyl diphosphate = dimethylallyl diphosphate
- Dxr, 1-deoxy-D-xylulose 5-phosphate reductoisomerase (COG0743; EC 1.1.1.267): HD73_RS17955 (WP_000241795.1, 385 aa), HD73_RS20410 (WP_000790372.1, 380 aa)
  2-C-methyl-D-erythritol 4-phosphate + NADP(+) = 1-deoxy-D-xylulose 5-phosphate + NADPH + H(+)
- IspA, Geranylgeranyl pyrophosphate synthase (COG0142; EC 2.5.1.10): HD73_RS09035 (WP_000776086.1, 320 aa), HD73_RS22310 (WP_000150374.1, 296 aa)
  isopentenyl diphosphate + (2E)-geranyl diphosphate = (2E,6E)-farnesyl diphosphate + diphosphate
- IspD, 2-C-methyl-D-erythritol 4-phosphate cytidylyltransferase (COG1211; EC 2.7.7.60): HD73_RS00485 (WP_000288282.1, 226 aa)
  2-C-methyl-D-erythritol 4-phosphate + CTP + H(+) = 4-CDP-2-C-methyl-D-erythritol + diphosphate
- IspE, 4-diphosphocytidyl-2-C-methyl-D-erythritol 2-phosphate synthase (COG1947; EC 2.7.1.148): HD73_RS00260 (WP_000772101.1, 289 aa)
  4-CDP-2-C-methyl-D-erythritol + ATP = 4-CDP-2-C-methyl-D-erythritol 2-phosphate + ADP + H(+)
- IspF, 2-C-methyl-D-erythritol 2,4-cyclodiphosphate synthase (COG0245; EC 4.6.1.12): HD73_RS00490 (WP_000488391.1, 158 aa)
  4-CDP-2-C-methyl-D-erythritol 2-phosphate = 2-C-methyl-D-erythritol 2,4-cyclic diphosphate + CMP
- IspG, 4-hydroxy-3-methylbut-2-enyl diphosphate synthase IspG/GcpE (COG0821; EC 1.17.7.1;EC 1.17.7.3): HD73_RS22825 (WP_153577907.1, 367 aa)
  (2E)-4-hydroxy-3-methylbut-2-enyl diphosphate + 2 oxidized [2Fe-2S]-[ferredoxin] + H2O = 2-C-methyl-D-erythritol 2,4-cyclic diphosphate + 2 reduced [2Fe-2S]-[ferredoxin] + H(+); (2E)-4-hydroxy-3-methylbut-2-enyl diphosphate + oxidized [flavodoxin] + H2O + 2 H(+) = 2-C-methyl-D-erythritol 2,4-cyclic diphosphate + reduced [flavodoxin]
- IspH, 4-Hydroxy-3-methylbut-2-enyl diphosphate reductase IspH (COG0761; EC 1.17.7.4): HD73_RS22870 (WP_000706659.1, 316 aa)
  (1) isopentenyl diphosphate + 2 oxidized [2Fe-2S]-[ferredoxin] + H2O = (2E)-4-hydroxy-3-methylbut-2-enyl diphosphate + 2 reduced [2Fe-2S]-[ferredoxin] + 2 H(+). (2) dimethylallyl diphosphate + 2 oxidized [2Fe-2S]-[ferredoxin] + H2O = (2E)-4-hydroxy-3-methylbut-2-enyl diphosphate + 2 reduced [2Fe-2S]-[ferredoxin] + 2 H(+)
Not found in this genome: GldA (COG0371), PksG (COG3425), HMG1 (COG1257), ERG12 (COG1577), ERG8 (COG3890), MVD1 (COG3407)
